# Neuroactive ligand signaling - Bufo gargarizans (Asiatic toad)
KEGG pathway bgar04082
Organism: Bufo gargarizans (Asiatic toad) (Eukaryotes > Animals > Amphibians > Anura)
Derived from the reference map by orthology, which does not show that the pathway is active here.
Class: Environmental Information Processing > Signaling molecules and interaction

## Interactions and regulation (reference wiring, genes placed by orthology)
- L-Glutamate is linked to GRM1/GRM5, GRM2 group (GRM2, GRM3, GRM4, GRM7, GRM8, 122946258 [GRM6]), GRIN3A group (GRIN3A, GRIN3B, GRIN2A, GRIN2B, GRIN2C, GRIN2D, 122946141 [GRIN1], 122946147 [GRIN1]), GRIA1 group (GRIA1, GRIA2, GRIA3, 122925899 [GRIA4]), GRIK1 group (GRIK1, GRIK2, GRIK3, GRIK4, GRIK5) and SLC1A1 group (SLC1A1, SLC1A2, SLC1A3, SLC1A7, 122928636 [SLC1A2]) (relation type not given).
- GRM1/GRM5 activates 122923107 [GNAQ] and GNAS.
- 122923107 [GNAQ] activates PLCB3 group (PLCB3, PLCB2, PLCB4, PLCB1).
- PLCB3 group is linked to PRKCB/PRKCG/122923186 [PRKCA] via Diacylglycerol.
- GNAS activates ADCY1 group (ADCY1, ADCY3, ADCY5, ADCY6, ADCY7, ADCY9, ADCY4).
- ADCY1 group is linked to PRKACB/122927346 [PKA]/122927350 [PKA] via 3',5'-Cyclic AMP.
- GRM2 group activates GNB5 group (GNB5, GNAI2, GNAI1, GNAI3, GNAO1, GNB1, GNB3, GNG3, GNG5, GNG7, GNGT1, GNGT2, GNG13, GNG2, GNG12, GNB4).
- GNB5 group inhibits ADCY3 group (ADCY1, ADCY3, ADCY5, ADCY6, ADCY7, ADCY9, ADCY4, GABRR3, 122935000 [GABRR]).
- Calcium cation/Sodium cation is linked to GRIN3A group (relation type not given).
- Sodium cation is linked to GRIA1 group (relation type not given).
- L-Adrenaline/L-Noradrenaline is linked to ADRA1D/ADRA1B/122924034 [ADRA1A], ADRB1/ADRB2, ADRA2B group (ADRA2B, ADRA2C, 122926379 [ADRA2A], 122940899 [ADRA2A], 122941153 [ADRA2A]) and SLC6A2 (relation type not given).
- ADRA1D/ADRA1B/122924034 [ADRA1A] activates 122920385 [GNA11]/122923107 [GNAQ].
- 122920385 [GNA11]/122923107 [GNAQ] activates PLCB3 group.
- ADRA2B group activates GNB5 group.
- GNB5 group inhibits ADCY1 group.
- ADRB1/ADRB2 activates GNAS.
- L-Adrenaline/L-Noradrenaline is linked to 122929260 [SLC18A1_2]/122929262 [SLC18A1_2] (relation type not given).
- Sodium cation/Calcium cation is linked to GRIK1 group (relation type not given).
- L-Glutamate is linked to SLC17A6/SLC17A8/SLC17A7 (relation type not given).
- Histamine is linked to HRH1, HRH2 and HRH3 group (HRH3, 122920108 [HRH3], 122939343 [HRH3], 122939344 [HRH3], 122939345 [HRH3]) (relation type not given).
- HRH3 group activates GNB5 group.
- HRH2 activates GNAS.
- HRH1 activates 122920385 [GNA11]/122923107 [GNAQ].
- Histamine is linked to 122929260 [SLC18A1_2]/122929262 [SLC18A1_2] (relation type not given).
- 4-Aminobutanoate is linked to GABBR2/GABBR1, GABRR3 group (GABRR3, GABRA1, GABRA6, GABRA5, GABRA2, GABRB2, GABRB3, GABRB1, GABRD, GABRG2, GABRG3, GABRP, 122935000 [GABRR], 122946423 [GABRA], 122946757 [GABRQ]) and SLC6A1 group (SLC6A1, SLC6A11, 122928505 [SLC6A1], 122928500 [SLC6A13]) (relation type not given).
- GABBR2/GABBR1 activates GNB5 group.
- Glycine is linked to GLRA1/GLRB/GLRA3 and SLC6A5/SLC6A9 (relation type not given).
- Cl- is linked to GLRA1/GLRB/GLRA3 (relation type not given).
- 4-Aminobutanoate is linked to SLC32A1 (relation type not given).
- ATP/ADP/UTP is linked to P2RY1 group (P2RY1, P2RY4, P2RY6, P2RY11, 122920745 [P2RY1], 122941410 [P2RY1], 122923232 [P2RY2], 122923234 [P2RY2], 122929286 [P2RY4]) (relation type not given).
- P2RY1 group activates 122920385 [GNA11]/122923107 [GNAQ].
- ATP is linked to P2RY11 (relation type not given).
- P2RY11 activates GNAS.
- Acetylcholine is linked to CHRM1/CHRM5, CHRM2/CHRM4 and CHRNB2 group (CHRNB2, CHRNB4, 122929732 [CHRNA3], 122941032 [CHRNA4], 122926685 [CHRNA7], 122929662 [CHRNA7], 122926701 [CHRNA6]) (relation type not given).
- CHRM2/CHRM4 activates GNB5 group.
- CHRM1/CHRM5 activates 122920385 [GNA11]/122923107 [GNAQ].
- Glycine is linked to SLC32A1 (relation type not given).
- ADP/UDP-glucose is linked to P2RY12/P2RY14 (relation type not given).
- P2RY12/P2RY14 activates GNB5 group.
- ATP is linked to P2RX1 group (P2RX1, P2RX3, P2RX4, P2RX5) (relation type not given).
- ATP is linked to ADORA3/122930291 [ADORA1] (relation type not given).
- ADORA3/122930291 [ADORA1] activates GNAS.
- Adenosine is linked to ADORA2A/ADORA2B (relation type not given).
- ADORA2A/ADORA2B activates GNB5 group.
- Sodium cation/Calcium cation is linked to P2RX1 group (relation type not given).
- ACHE is linked to CHAT via Choline.
- CHAT is linked to SLC18A3 via Acetylcholine.
- Sodium cation/Calcium cation is linked to CHRNB2 group (relation type not given).
- POMC activates MC3R/MC4R.
- MC3R/MC4R activates GNAS.
- ATP is linked to SLC17A9 (relation type not given).
- Dopamine is linked to DRD1, DRD5/122942457 [DRD5], DRD2/DRD4 and SLC6A3 (relation type not given).
- DRD1 activates 122923107 [GNAQ].
- DRD2/DRD4 activates GNB5 group.
- GNB5 group inhibits ADCY5.
- DRD5/122942457 [DRD5] activates GNAL/GNAS.
- GNAL/GNAS activates ADCY5.
- ADCY5 is linked to PRKACB/122927346 [PKA]/122927350 [PKA] via 3',5'-Cyclic AMP.
- Dopamine is linked to 122929260 [SLC18A1_2]/122929262 [SLC18A1_2] (relation type not given).
- AGRP inhibits MC3R/MC4R.
- POMC activates OPRD1 group (OPRD1, OPRK1, OPRL1, OPRM1).
- OPRD1 group activates GNB5 group.
- PDYN activates OPRD1 group.
- PENK activates OPRD1 group.
- PNOC activates OPRD1 group.
- TAC1 activates TACR1.
- TACR1 activates 122920385 [GNA11]/122923107 [GNAQ].
- Serotonin is linked to HTR2A/HTR2B/122940422 [HTR2], HTR4 group (HTR4, HTR6, HTR7, 122926554 [HTR7]), HTR1D group (HTR1D, HTR1F, HTR1B, HTR1E, HTR1A, HTR5A, 122923425 [HTR5]), 122920080 [HTR3]/122935327 [HTR3] and SLC6A4/122933776 [SLC6A4] (relation type not given).
- HTR1D group activates GNB5 group.
- HTR4 group activates GNAS.
- HTR2A/HTR2B/122940422 [HTR2] activates 122920385 [GNA11]/122923107 [GNAQ].
- TACR3 activates 122920385 [GNA11]/122923107 [GNAQ].
- Sodium cation is linked to 122920080 [HTR3]/122935327 [HTR3] (relation type not given).
- Serotonin is linked to 122929260 [SLC18A1_2]/122929262 [SLC18A1_2] (relation type not given).

## Genes
- CHAT (122942079): choline O-acetyltransferase [K00623; EC 2.3.1.6]
- ACHE (122927166): acetylcholinesterase isoform X1 [K01049; EC 3.1.1.7]
- 122923186: protein kinase C alpha type isoform X1 [K02677; EC 2.7.11.13]
- CHRM1 (122920639): LOW QUALITY PROTEIN: muscarinic acetylcholine receptor M1 [K04129]
- CHRM2 (122928423): muscarinic acetylcholine receptor M2 [K04130]
- CHRM4 (122920738): muscarinic acetylcholine receptor M4 isoform X1 [K04132]
- CHRM5 (122922186): muscarinic acetylcholine receptor M5 [K04133]
- 122924034: alpha-1A adrenergic receptor-like [K04135]
- ADRA1B (122926528): alpha-1B adrenergic receptor [K04136]
- ADRA1D (122939259): alpha-1D adrenergic receptor [K04137]
- 122926379: alpha-2Da adrenergic receptor-like [K04138]
- 122940899: LOW QUALITY PROTEIN: alpha-2A adrenergic receptor-like [K04138]
- 122941153: alpha-2A adrenergic receptor-like [K04138]
- ADRA2B (122929496): alpha-2B adrenergic receptor [K04139]
- ADRA2C (122927844): alpha-2C adrenergic receptor [K04140]
- ADRB1 (122941104): beta-1 adrenergic receptor [K04141]
- ADRB2 (122926098): beta-2 adrenergic receptor [K04142]
- DRD1 (122926166): D(1A) dopamine receptor [K04144]
- DRD2 (122926928): D(2) dopamine receptor isoform X1 [K04145]
- DRD4 (122921042): D(4) dopamine receptor [K04147]
- HRH1 (122943550): histamine H1 receptor [K04149]
- HRH2 (122926394): histamine H2 receptor [K04150]
- 122920108: uncharacterized protein LOC122920108 [K04151]
- 122939343: histamine H3 receptor-like [K04151]
- 122939344: histamine H3 receptor-like [K04151]
- 122939345: histamine H3 receptor-like [K04151]
- HRH3 (122941634): histamine H3 receptor [K04151]
- HTR1D (122931587): 5-hydroxytryptamine receptor 1D [K04153]
- HTR1F (122933079): 5-hydroxytryptamine receptor 1F [K04153]
- HTR1B (122935720): 5-hydroxytryptamine receptor 1B [K04153]
- HTR1E (122935985): 5-hydroxytryptamine receptor 1E [K04153]
- HTR1A (122936260): 5-hydroxytryptamine receptor 1A [K04153]
- HTR2A (122932943): 5-hydroxytryptamine receptor 2A [K04157]
- HTR2B (122934431): 5-hydroxytryptamine receptor 2B [K04157]
- 122940422: 5-hydroxytryptamine receptor 2A-like [K04157]
- HTR4 (122926068): 5-hydroxytryptamine receptor 4 [K04160]
- 122923425: 5-hydroxytryptamine receptor 5A-like [K04161]
- HTR5A (122939480): 5-hydroxytryptamine receptor 5A [K04161]
- HTR6 (122927046): 5-hydroxytryptamine receptor 6 [K04162]
- 122926554: 5-hydroxytryptamine receptor 7 [K04163]
- HTR7 (122942427): 5-hydroxytryptamine receptor 7 [K04163]
- MC3R (122942274): melanocortin receptor 3 [K04201]
- MC4R (122938891): melanocortin receptor 4 [K04202]
- OPRD1 (122932471): delta-type opioid receptor [K04213]
- OPRK1 (122938594): kappa-type opioid receptor isoform X1 [K04214]
- OPRM1 (122934914): mu-type opioid receptor [K04215]
- OPRL1 (122941425): nociceptin receptor isoform X1 [K04216]
- TACR1 (122927450): substance-P receptor isoform X1 [K04222]
- TACR3 (122925203): neuromedin-K receptor [K04224]
- 122930291: adenosine receptor A1-like [K04265]
- ADORA2A (122934235): adenosine receptor A2a [K04266]
- ADORA2B (122930398): adenosine receptor A2b [K04267]
- ADORA3 (122930278): adenosine receptor A3 [K04268]
- 122923232: P2Y purinoceptor 2-like [K04269]
- 122923234: P2Y purinoceptor 2-like [K04269]
- 122920745: P2Y purinoceptor 1-like [K04270]
- P2RY1 (122934475): P2Y purinoceptor 1 [K04270]
- 122941410: P2Y purinoceptor 1-like isoform X1 [K04270]
- P2RY4 (122919338): P2Y purinoceptor 4 [K04271]
- 122929286: P2Y purinoceptor 4-like [K04271]
- P2RY6 (122923643): P2Y purinoceptor 6 [K04272]
- P2RY12 (122933995): P2Y purinoceptor 12 [K04298]
- P2RY14 (122933996): P2Y purinoceptor 14 [K04299]
- 122927346: cAMP-dependent protein kinase catalytic subunit alpha isoform X1 [K04345; EC 2.7.11.11]
- 122927350: cAMP-dependent protein kinase catalytic subunit alpha isoform X1 [K04345; EC 2.7.11.11]
- PRKACB (122943276): cAMP-dependent protein kinase catalytic subunit beta isoform X1 [K04345; EC 2.7.11.11]
- GNG12 (122943220): guanine nucleotide-binding protein G(I)/G(S)/G(O) subunit gamma-12 [K04347]
- GNAO1 (122920223): guanine nucleotide-binding protein G(o) subunit alpha isoform X1 [K04534]
- GNB1 (122928728): guanine nucleotide-binding protein G(I)/G(S)/G(T) subunit beta-1 [K04536]
- GNB4 (122936390): guanine nucleotide-binding protein subunit beta-4 [K04538]
- GNB5 (122923097): guanine nucleotide-binding protein subunit beta-5 [K04539]
- GNG3 (122920753): guanine nucleotide-binding protein G(I)/G(S)/G(O) subunit gamma-3 [K04540]
- GNG5 (122943643): guanine nucleotide-binding protein G(I)/G(S)/G(O) subunit gamma-5 [K04542]
- GNG7 (122919903): guanine nucleotide-binding protein G(I)/G(S)/G(O) subunit gamma-7 [K04543]
- GNG13 (122945724): guanine nucleotide-binding protein G(I)/G(S)/G(O) subunit gamma-13 [K04547]
- GNGT1 (122935778): guanine nucleotide-binding protein G(T) subunit gamma-T1 [K04548]
- GNGT2 (122942324): guanine nucleotide-binding protein G(I)/G(S)/G(O) subunit gamma-T2 [K04549]
- GRM1 (122935464): metabotropic glutamate receptor 1 [K04603]
- GRM5 (122931933): metabotropic glutamate receptor 5 isoform X1 [K04604]
- GRM2 (122929316): metabotropic glutamate receptor 2 [K04605]
- GRM3 (122925401): metabotropic glutamate receptor 3 [K04606]
- GRM4 (122931605): metabotropic glutamate receptor 4 [K04607]
- 122946258: metabotropic glutamate receptor 6-like [K04608]
- GRM7 (122944223): metabotropic glutamate receptor 7 [K04609]
- GRM8 (122927921): metabotropic glutamate receptor 8 [K04610]
- GABBR2 (122938782): gamma-aminobutyric acid type B receptor subunit 2 [K04615]
- GABBR1 (122946449): gamma-aminobutyric acid type B receptor subunit 1 isoform X1 [K04615]
- GNAI2 (122922528): guanine nucleotide-binding protein G(i) subunit alpha-2 [K04630]
- GNAI1 (122927849): guanine nucleotide-binding protein G(i) subunit alpha-1 isoform X1 [K04630]
- GNAI3 (122933360): guanine nucleotide-binding protein G(i) subunit alpha-3 [K04630]
- GNAS (122941427): guanine nucleotide-binding protein G(s) subunit alpha isoform X1 [K04632]
- GNAL (122938258): guanine nucleotide-binding protein G(olf) subunit alpha [K04633]
- 122923107: guanine nucleotide-binding protein G(q) subunit alpha [K04634]
- 122920385: guanine nucleotide-binding protein subunit alpha-11 [K04635]
- 122929732: neuronal acetylcholine receptor subunit alpha-3-like [K04805]
- 122941032: neuronal acetylcholine receptor subunit alpha-4-like [K04806]
- 122926701: neuronal acetylcholine receptor subunit alpha-6-like [K04808]
- 122926685: neuronal acetylcholine receptor subunit alpha-7-like [K04809]
- 122929662: neuronal acetylcholine receptor subunit alpha-7 [K04809]
- CHRNB2 (122921635): neuronal acetylcholine receptor subunit beta-2 [K04813]
- CHRNB4 (122925771): neuronal acetylcholine receptor subunit beta-4 [K04815]
- 122920080: 5-hydroxytryptamine receptor 3A-like [K04819]
- 122935327: 5-hydroxytryptamine receptor 3A-like [K04819]
- 122928505: solute carrier family 6 (neurotransmitter transporter, GABA) member 1 [K05034]
- SLC6A1 (122943280): solute carrier family 6 (neurotransmitter transporter, GABA) member 1 [K05034]
- SLC6A2 (122920632): solute carrier family 6 (neurotransmitter transporter, noradrenalin) member 2 [K05035]
- SLC6A3 (122939416): solute carrier family 6 (neurotransmitter transporter, dopamine) member 3 [K05036]
- SLC6A4 (122930410): solute carrier family 6 (neurotransmitter transporter, serotonin) member 4 [K05037]
- 122933776: solute carrier family 6 (neurotransmitter transporter, serotonin) member 4 [K05037]
- SLC6A5 (122920750): solute carrier family 6 (neurotransmitter transporter, glycine) member 5/9 [K05038]
- SLC6A9 (122923554): solute carrier family 6 (neurotransmitter transporter, glycine) member 5/9 [K05038]
- SLC6A11 (122943378): solute carrier family 6 (neurotransmitter transporter, GABA) member 11 [K05044]
- 122928500: solute carrier family 6 (neurotransmitter transporter, GABA) member 13 [K05046]
- GABRA1 (122926049): LOW QUALITY PROTEIN: gamma-aminobutyric acid receptor subunit alpha-1 [K05175]
- GABRA6 (122926454): gamma-aminobutyric acid receptor subunit alpha-6 [K05175]
- GABRA5 (122931480): gamma-aminobutyric acid receptor subunit alpha-5 [K05175]
- GABRA2 (122937139): gamma-aminobutyric acid receptor subunit alpha-2 [K05175]
- 122946423: gamma-aminobutyric acid receptor subunit alpha-3-like isoform X1 [K05175]
- GABRB2 (122926455): gamma-aminobutyric acid receptor subunit beta [K05181]
- GABRB3 (122932057): gamma-aminobutyric acid receptor subunit beta-3 isoform X1 [K05181]
- GABRB1 (122937296): gamma-aminobutyric acid receptor subunit beta-1 [K05181]
- GABRD (122926170): gamma-aminobutyric acid receptor subunit delta [K05184]
- GABRG2 (122926453): gamma-aminobutyric acid receptor subunit gamma-2 isoform X1 [K05186]
- GABRG3 (122932348): gamma-aminobutyric acid receptor subunit gamma-3 isoform X1 [K05186]
- GABRP (122941453): gamma-aminobutyric acid receptor subunit pi [K05189]
- GABRR3 (122933057): gamma-aminobutyric acid receptor subunit rho-3 [K05190]
- 122935000: gamma-aminobutyric acid receptor subunit rho-2-like [K05190]
- 122946757: gamma-aminobutyric acid receptor subunit beta-4-like isoform X1 [K05192]
- GLRA1 (122926072): glycine receptor subunit alpha-1 [K05193]
- GLRA3 (122932676): glycine receptor subunit alpha-3 [K05195]
- GLRB (122941332): glycine receptor subunit beta isoform X1 [K05196]
- GRIA1 (122926499): glutamate receptor 1 isoform X1 [K05197]
- GRIA2 (122942455): glutamate receptor 2 isoform X1 [K05198]
- GRIA3 (122946237): glutamate receptor 3 [K05199]
- 122925899: glutamate receptor 4 [K05200]
- GRIK1 (122933006): glutamate receptor ionotropic, kainate 1 [K05201]
- GRIK2 (122936217): glutamate receptor ionotropic, kainate 2 [K05202]
- GRIK3 (122930972): glutamate receptor ionotropic, kainate 3 [K05203]
- GRIK4 (122934214): glutamate receptor ionotropic, kainate 4 [K05204]
- GRIK5 (122927134): glutamate receptor ionotropic, kainate 5 [K05205]
- 122946141: glutamate receptor ionotropic, NMDA 1 isoform X1 [K05208]
- 122946147: glutamate receptor ionotropic, NMDA 1-like isoform X1 [K05208]
- GRIN2A (122945458): glutamate receptor ionotropic, NMDA 2A [K05209]
- GRIN2B (122943814): glutamate receptor ionotropic, NMDA 2B [K05210]
- GRIN2C (122941969): glutamate receptor ionotropic, NMDA 2C [K05211]
- GRIN2D (122926126): glutamate receptor ionotropic, NMDA 2D [K05212]
- GRIN3A (122927601): glutamate receptor ionotropic, NMDA 3A [K05213]
- GRIN3B (122927315): glutamate receptor ionotropic, NMDA 3B [K05214]
- P2RX1 (122933089): P2X purinoceptor 1 isoform X1 [K05215]
- P2RX3 (122942124): LOW QUALITY PROTEIN: P2X purinoceptor 3 [K05217]
- P2RX4 (122924542): P2X purinoceptor 4 [K05218]
- P2RX5 (122932402): P2X purinoceptor 5 isoform X1 [K05219]
- POMC (122936295): pro-opiomelanocortin [K05228]
- AGRP (122920279): agouti related protein [K05231]
- TAC1 (122938990): protachykinin-1 [K05239]
- SLC1A1 (122921785): solute carrier family 1 (neuronal/epithelial high affinity glutamate transporter), member 1 [K05612]
- SLC1A2 (122920527): solute carrier family 1 (glial high affinity glutamate transporter), member 2 [K05613]
- 122928636: solute carrier family 1 (glial high affinity glutamate transporter), member 2 [K05613]
- SLC1A3 (122938816): excitatory amino acid transporter 1 [K05614]
- SLC1A7 (122943574): solute carrier family 1 (glutamate transporter), member 7 [K05618]
- DRD5 (122929632): D(1B) dopamine receptor [K05840]
- 122942457: D(1C) dopamine receptor [K05840]
- PLCB3 (122920585): 1-phosphatidylinositol 4,5-bisphosphate phosphodiesterase beta-3 [K05858; EC 3.1.4.11]
- PLCB2 (122921617): 1-phosphatidylinositol 4,5-bisphosphate phosphodiesterase beta-2 isoform X1 [K05858; EC 3.1.4.11]
- PLCB4 (122933746): 1-phosphatidylinositol 4,5-bisphosphate phosphodiesterase beta-4 isoform X1 [K05858; EC 3.1.4.11]
- PLCB1 (122936263): 1-phosphatidylinositol 4,5-bisphosphate phosphodiesterase beta-1 [K05858; EC 3.1.4.11]
- GNB3 (122940375): guanine nucleotide-binding protein G(I)/G(S)/G(T) subunit beta-3 [K07825]
- GNG2 (122921914): guanine nucleotide-binding protein G(I)/G(S)/G(O) subunit gamma-2 [K07826]
- ADCY1 (122939040): adenylate cyclase type 1 [K08041; EC 4.6.1.1]
- ADCY3 (122935174): adenylate cyclase type 3 [K08043; EC 4.6.1.1]
- ADCY4 (122923965): adenylate cyclase type 4 [K08044; EC 4.6.1.1]
- ADCY5 (122940041): adenylate cyclase type 5 [K08045; EC 4.6.1.1]
- ADCY6 (122931129): LOW QUALITY PROTEIN: adenylate cyclase type 6 [K08046; EC 4.6.1.1]
- ADCY7 (122920478): adenylate cyclase type 7 isoform X1 [K08047; EC 4.6.1.1]
- ADCY9 (122944479): LOW QUALITY PROTEIN: adenylate cyclase type 9 [K08049; EC 4.6.1.1]
- 122929260: chromaffin granule amine transporter-like [K08155]
- 122929262: chromaffin granule amine transporter-like [K08155]
- P2RY11 (122927172): P2Y purinoceptor 11 [K08387]
- SLC17A6 (122921142): MFS transporter, ACS family, solute carrier family 17 (sodium-dependent inorganic phosphate cotransporter), member 6/7/8 [K12302]
- SLC17A8 (122925987): MFS transporter, ACS family, solute carrier family 17 (sodium-dependent inorganic phosphate cotransporter), member 6/7/8 [K12302]
- SLC17A7 (122926711): MFS transporter, ACS family, solute carrier family 17 (sodium-dependent inorganic phosphate cotransporter), member 6/7/8 [K12302]
- SLC17A9 (122941618): MFS transporter, ACS family, solute carrier family 17 (sodium-dependent inorganic phosphate cotransporter), member 9 [K12303]
- SLC5A7 (122932728): solute carrier family 5 (high affinity choline transporter), member 7 [K14387]
- 122933147: solute carrier family 5 (high affinity choline transporter), member 7 [K14387]
- SLC18A3 (122939896): MFS transporter, DHA1 family, solute carrier family 18 (vesicular acetylcholine transporter), member A3 [K14636]
- SLC32A1 (122939965): solute carrier family 32 (vesicular inhibitory amino acid transporter) [K15015]
- PDYN (122942180): proenkephalin-B [K15840]
- PENK (122938952): proenkephalin-A [K18832]
- PRKCB (122945749): protein kinase C beta type isoform X1 [K19662; EC 2.7.11.13]
- PRKCG (122926643): protein kinase C gamma type [K19663; EC 2.7.11.13]
- PNOC (122935755): prepronociceptin [K25696]
